Putrescine biosynthesis II

Organism: Oryza minuta
Source: Plant Reactome R-OMI-1119304; GO: obsolete putrescine biosynthetic process from arginine (GO:0033388)

Inferred computationally, by protein orthology, from the curated rice pathway; names of forms and residue numbers follow that pathway's proteins.

Parent pathway: Amine and polyamine biosynthesis

Steps in order:

Step 1: Arginine decarboxylase
L-Arg => CO2 + AGM
Location: cytosol
Catalysed by: MiLcomp142410_c0_seq1, arginine decarboxylase activity (EC 4.1.1.19)
Where:
  L-Arg = L-argininium(1+)
  AGM = agmatinium(2+)
Leads to: step 2

Step 2: Agmatine deiminase
AGM + H2O => NH3 + N-Carbamoylputrescine
Location: cytosol
Catalysed by: MiLcomp68564_c0_seq1, agmatine deiminase activity (EC 3.5.3.12)
Leads to: step 3

Step 3: N-carbamoylputrescine amidase
N-Carbamoylputrescine + H2O => Putrescine + CO2 + NH3
Location: cytosol
Catalysed by: MiLcomp137090_c0_seq1, N-carbamoylputrescine amidase activity (EC 3.5.1.53)
Where:
  Putrescine = 1,4-butanediammonium
Leads on, in another pathway, to: Spermidine synthase (in Spermidine biosynthesis)

Participating genes (3): MiLcomp137090_c0_seq1, MiLcomp142410_c0_seq1, MiLcomp68564_c0_seq1